Alpha-ribazole biosynthesis in Brucella microti CCM 4915

Class: Nucleoside biosynthesis. Proteins placed by automatic annotation (unreviewed entries).

Sub-pathway: alpha-ribazole from 5,6-dimethylbenzimidazole
Step 1 of 2: nicotinate-nucleotide--dimethylbenzimidazole phosphoribosyltransferase (EC 2.4.2.21). Genes: cobT (BMI_I864, C7LBG9)
  5,6-dimethylbenzimidazole + nicotinate beta-D-ribonucleotide = alpha-ribazole 5'-phosphate + nicotinate + H(+) [RHEA:11196]
